Organism: Desulfovibrio legallii. Proteins placed by automatic annotation (unreviewed entries).

Sub-pathway: AMP from ADP
Step 1 of 1: adenylate kinase (EC 2.7.4.3). Genes: adk (SAMN05192586_10720, A0A1G7LTD1), adk (EB812_07885, A0A6H3F8S5)
  AMP + ATP = 2 ADP [RHEA:12973]

Pathway: AMP biosynthesis via salvage pathway (purine metabolism) in Desulfovibrio legallii.
